Oxidative Phosphorylation in Caldisphaera lagunensis DSM 15908
Subsystem of KBase model GCF_000317795.1, a genome-scale metabolic model of Caldisphaera lagunensis DSM 15908. It holds 3 reactions and 9 genes.
The model file names no subsystems; reactions are grouped by the subsystem or pathway that their identifiers have in BiGG, VMH, KEGG or MetaCyc, so a group may be only a fragment of its pathway.

- FADH2 + Ubiquinone-8 => FAD + H+ + Ubiquinol-8 in the cytosol. succinate dehyrdogenase, encoded by (CALAG_RS04825 and CALAG_RS04780 and CALAG_RS04810 and CALAG_RS01515 and CALAG_RS04765) or CALAG_RS04770.
- Formate [cytosol] + 3 H+ [cytosol] + Ubiquinone-8 [cytosol] => CO2 [cytosol] + 2 H+ [extracellular space] + Ubiquinol-8 [cytosol]. formate dehydrogenase (quinone-8: 2 protons) (EC 1.2.2.1), encoded by fdhF.
- 0.5 O2 [cytosol] + 2 H+ [cytosol] + Menaquinol 8 [cytosol] => H2O [cytosol] + 2 H+ [extracellular space] + Menaquinone 8 [cytosol]. cytochrome oxidase bd (menaquinol-8: 2 protons), encoded by CALAG_RS06595 or CALAG_RS06600 or CALAG_RS04770.

Genes: CALAG_RS04825, CALAG_RS04780, CALAG_RS04810, CALAG_RS01515, CALAG_RS04765, CALAG_RS04770, fdhF, CALAG_RS06595, CALAG_RS06600